D-ribose degradation in Lodderomyces parapsilosis CDC317

Class: Carbohydrate metabolism. Proteins placed by automatic annotation (unreviewed entries).

Sub-pathway: D-ribose 5-phosphate from beta-D-ribopyranose
Step 2 of 2: ribokinase (EC 2.7.1.15). Genes: RBK1 (CPAR2_201350, G8BF34)
  D-ribose + ATP = D-ribose 5-phosphate + ADP + H(+) [RHEA:13697]
